# Vesicle trafficking > multi-pathway trafficking regulation > vesicle tethering > HOPS/CORVET tethering complexes

Organism: Beta vulgaris subsp. vulgaris
Source: MapMan bin assignment (MapMan store resource 534)

Vesicle trafficking > multi-pathway trafficking regulation > vesicle tethering > HOPS/CORVET tethering complexes > component VPS11 (1):
bv4_093580_cxww

Vesicle trafficking > multi-pathway trafficking regulation > vesicle tethering > HOPS/CORVET tethering complexes > component VPS16/VCL1 (1):
bv1_012410_pksz

Vesicle trafficking > multi-pathway trafficking regulation > vesicle tethering > HOPS/CORVET tethering complexes > component VPS18 (1):
- bv5_111440_pcpc

Vesicle trafficking > multi-pathway trafficking regulation > vesicle tethering > HOPS/CORVET tethering complexes > component VPS33 (1):
bv7_161380_zdnz

Vesicle trafficking > multi-pathway trafficking regulation > vesicle tethering > HOPS/CORVET tethering complexes > HOPS-specific component VPS39 (1):
- bv6_128740_ugqr

Vesicle trafficking > multi-pathway trafficking regulation > vesicle tethering > HOPS/CORVET tethering complexes > HOPS-specific component VPS41/VAM2 (2):
- bv9_208980_dywi
- bv_023650_okeg

Vesicle trafficking > multi-pathway trafficking regulation > vesicle tethering > HOPS/CORVET tethering complexes > CORVET-specific component VPS3 (1):
bv8_188900_kgzg

Vesicle trafficking > multi-pathway trafficking regulation > vesicle tethering > HOPS/CORVET tethering complexes > CORVET-specific component VPS8 (1):
bv1_002170_cste

Identifier: 22.5.2.9
Parent bin: Vesicle trafficking > multi-pathway trafficking regulation > vesicle tethering
Child terms with annotated genes: Vesicle trafficking > multi-pathway trafficking regulation > vesicle tethering > HOPS/CORVET tethering complexes > component VPS11 (1); Vesicle trafficking > multi-pathway trafficking regulation > vesicle tethering > HOPS/CORVET tethering complexes > component VPS16/VCL1 (1); Vesicle trafficking > multi-pathway trafficking regulation > vesicle tethering > HOPS/CORVET tethering complexes > component VPS18 (1); Vesicle trafficking > multi-pathway trafficking regulation > vesicle tethering > HOPS/CORVET tethering complexes > component VPS33 (1); Vesicle trafficking > multi-pathway trafficking regulation > vesicle tethering > HOPS/CORVET tethering complexes > HOPS-specific component VPS39 (1); Vesicle trafficking > multi-pathway trafficking regulation > vesicle tethering > HOPS/CORVET tethering complexes > HOPS-specific component VPS41/VAM2 (2); Vesicle trafficking > multi-pathway trafficking regulation > vesicle tethering > HOPS/CORVET tethering complexes > CORVET-specific component VPS3 (1); Vesicle trafficking > multi-pathway trafficking regulation > vesicle tethering > HOPS/CORVET tethering complexes > CORVET-specific component VPS8 (1)
